Subunit: PCDHA12
Organism: Homo sapiens

Predicted complexes listed under this subunit:
PCDHA12, PCDHA10 [hu.MAP3]